Glutathione biosynthesis in Secundilactobacillus mixtipabuli

Class: Sulfur metabolism. Proteins placed by automatic annotation (unreviewed entries).

Sub-pathway: glutathione from L-cysteine and L-glutamate
Step 1 of 2: glutamate--cysteine ligase (EC 6.3.2.2). Genes: gshA_1 (IWT30_00717, A0A1Z5IAU2), gshA_2 (IWT30_01141, A0A1Z5ICD8)
  L-cysteine + L-glutamate + ATP = gamma-L-glutamyl-L-cysteine + ADP + phosphate + H(+) [RHEA:13285]
